EMBL GEMs Tepidimonas fonticaldi PL17: Citric Acid Cycle
Organism: Tepidimonas fonticaldi PL17
11 reactions and 15 genes.
The model file names no subsystems; reactions are grouped by the subsystem or pathway that their identifiers have in BiGG, VMH, KEGG or MetaCyc, so a group may be only a fragment of its pathway.

- CoA + S Succinyldihydrolipoamide -> Succinyl-CoA + Dihydrolipoamide in the cytosol. Oxoglutarate dehydrogenase (dihydrolipoamide S-succinyltransferase) (EC 2.3.1.61), encoded by WP_068609664.1.
- ATP + CoA + Succinate <-> ADP + Phosphate + Succinyl-CoA in the cytosol. Succinyl-CoA synthetase (ADP-forming) (EC 6.2.1.5), encoded by WP_068606987.1 and WP_068606989.1.
- Fumarate + H2O <-> L-Malate in the cytosol. Fumarase (EC 4.2.1.2), encoded by WP_068608597.1.
- L-Malate + NAD+ <-> H+ + NADH + Oxaloacetate in the cytosol. Malate dehydrogenase (EC 1.1.1.37), encoded by WP_068606604.1.
- Acetyl-CoA + H2O + Oxaloacetate -> Citrate + CoA + H+ in the cytosol. Citrate synthase (EC 2.3.3.3), encoded by WP_068606615.1.
- Citrate <-> Isocitrate in the cytosol. Aconitase (EC 4.2.1.3), encoded by WP_068606600.1.
- Cis-Aconitate + H2O <-> Isocitrate in the cytosol. Aconitase (half-reaction B, Isocitrate hydro-lyase) (EC 4.2.1.3), encoded by WP_068606600.1.
- Isocitrate + NADP+ <-> 2-Oxoglutarate + CO2 + NADPH in the cytosol. Isocitrate dehydrogenase (NADP) (EC 1.1.1.42), encoded by WP_068610192.1.
- 2-Oxoglutarate + CoA + NAD+ -> CO2 + NADH + Succinyl-CoA in the cytosol. 2-Oxogluterate dehydrogenase (EC 2.3.1.61), encoded by (WP_068609662.1 and WP_068609664.1 and WP_068609667.1) or (WP_068609664.1 and WP_068609667.1 and WP_068610010.1).
- Citrate <-> Cis-Aconitate + H2O in the cytosol. Aconitase (half-reaction A, Citrate hydro-lyase) (EC 4.2.1.3), encoded by WP_068606600.1.
- FADH2 + Fumarate -> FAD + Succinate in the cytosol. Succinate dehydrogenase (EC 1.3.5.1), encoded by WP_068606606.1 and WP_068606608.1 and WP_068606610.1 and WP_068606612.1.